Organism: Eucalyptus grandis
Source: MapMan bin assignment (MapMan 3, Phytozome 201)

Genes assigned to this bin (1):
- erythrose

MapMan bin: minor CHO metabolism > misc
Identifier: 3.99.1007
Parent bin: minor CHO metabolism > misc
